Predicted complex FPGT-SLAMF6
Organism: Homo sapiens
Complex Portal accession: CPX-25086

Components:
FPGT (Fucose-1-phosphate guanylyltransferase, UniProt O14772)
SLAMF6 (SLAM family member 6, UniProt Q96DU3)

hu.MAP: huMAP3_01338.1
Evidence: machine learning method evidence used in automatic assertion (ECO:0008004)